L-threonine biosynthesis in Siminovitchia fortis

Class: Amino-acid biosynthesis. Proteins placed by automatic annotation (unreviewed entries).

Sub-pathway: L-threonine from L-aspartate
Step 1 of 5: aspartate kinase (EC 2.7.2.4). Genes: D4N35_015880 (A0A443IK82), dapG (D4N35_003105, A0A443J159)
  L-aspartate + ATP = 4-phospho-L-aspartate + ADP [RHEA:23776]
Step 2 of 5: aspartate-semialdehyde dehydrogenase (EC 1.2.1.11). Genes: asd (D4N35_003100, A0A443J0N0)
  L-aspartate 4-semialdehyde + phosphate + NADP(+) = 4-phospho-L-aspartate + NADPH + H(+) [RHEA:24284]
Step 3 of 5: homoserine dehydrogenase (EC 1.1.1.3). Genes: D4N35_005795 (A0A451GCB5)
  L-homoserine + NADP(+) = L-aspartate 4-semialdehyde + NADPH + H(+) [RHEA:15761]
Step 4 of 5: homoserine kinase (EC 2.7.1.39). Genes: thrB (D4N35_005785, A0A443IXZ5)
  L-homoserine + ATP = O-phospho-L-homoserine + ADP + H(+) [RHEA:13985]
Step 5 of 5: threonine synthase (EC 4.2.3.1). Genes: D4N35_005790 (A0A443IXS1)
  O-phospho-L-homoserine + H2O = L-threonine + phosphate [RHEA:10840]
